Tyrosine metabolism in Cutibacterium acnes ERR2221340
Subsystem of AGORA2 Cutibacterium acnes ERR2221340, a genome-scale metabolic model of Cutibacterium acnes ERR2221340, version 2.01. It holds 3 reactions and 5 genes.

1. Arogenate dehydrogenase (NAD+), EC 1.3.1.43
   L-Arogenate + NAD+ ⇌ CO2 + NADH + L-tyrosine  (cytosol)
   Genes: ERR2221340.contigs.RAST.CDS.1916
   MetaNetX MNXR7251

2. Arogenate dehydrogenase (NADP+), EC 1.3.1.78
   L-Arogenate + NADP+ ⇌ CO2 + NADPH + L-tyrosine  (cytosol)
   Genes: ERR2221340.contigs.RAST.CDS.1916
   MetaNetX MNXR8606

3. Tyrosine Transaminase, EC 2.6.1.1, 2.6.1.5, 2.6.1.57, 2.6.1.9
   2-Oxoglutarate + L-tyrosine ⇌ 3-(4-hydroxyphenyl)pyruvate + L-glutamate  (cytosol)
   Genes: (ERR2221340.contigs.RAST.CDS.2261 or ERR2221340.contigs.RAST.CDS.2260) or (ERR2221340.contigs.RAST.CDS.1974 and ERR2221340.contigs.RAST.CDS.1154)
   KEGG R00734; MetaNetX MNXR105000